# Citrate cycle (TCA cycle) - Pseudomonas lalucatii
KEGG pathway plau00020
Organism: Pseudomonas lalucatii (Prokaryotes > Bacteria > other Gammaproteobacteria > Pseudomonas)
Derived from the reference map by orthology, which does not show that the pathway is active here.
Only part of this genome's gene assignments is listed here.
Class: Metabolism > Carbohydrate metabolism

The citrate cycle (TCA cycle, Krebs cycle) is an important aerobic pathway for the final steps of the oxidation of carbohydrates and fatty acids. The cycle starts with acetyl-CoA, the activated form of acetate, derived from glycolysis and pyruvate oxidation for carbohydrates and from beta oxidation of fatty acids. The two-carbon acetyl group in acetyl-CoA is transferred to the four-carbon compound of oxaloacetate to form the six-carbon compound of citrate. In a series of reactions two carbons in citrate are oxidized to CO2 and the reaction pathway supplies NADH for use in the oxidative phosphorylation and other metabolic processes. The pathway also supplies important precursor metabolites including 2-oxoglutarate. At the end of the cycle the remaining four-carbon part is transformed back to oxaloacetate. According to the genome sequence data, many organisms seem to lack genes for the full cycle, but contain genes for specific segments.

Citrate cycle (TCA cycle, Krebs cycle) (module M00009, partly present):
1. Acetyl-CoA + Oxaloacetate <=> Citrate. Reaction R00351.
2. Citrate <=> Isocitrate. Citrate <=> cis-Aconitate + H2O (R01325, EC 4.2.1.3). Catalysed by aconitate hydratase 2 / 2-methylisocitrate dehydratase: acnB (I0D68_19170). Then: Isocitrate <=> cis-Aconitate + H2O (R01900, EC 4.2.1.3). Catalysed by aconitate hydratase 2 / 2-methylisocitrate dehydratase: acnB. Alternatively: Citrate <=> Isocitrate (R01324, EC 4.2.1.3). Catalysed by aconitate hydratase 2 / 2-methylisocitrate dehydratase: acnB.
3. Isocitrate => 2-Oxoglutarate. Isocitrate + NADP+ <=> Oxalosuccinate + NADPH + H+ (R01899, EC 1.1.1.42). Catalysed by isocitrate dehydrogenase: icd (I0D68_19815). Then: Oxalosuccinate <=> 2-Oxoglutarate + CO2 (R00268, EC 1.1.1.42). Catalysed by isocitrate dehydrogenase: icd. Alternatively: Isocitrate + NADP+ <=> 2-Oxoglutarate + CO2 + NADPH + H+ (R00267, EC 1.1.1.42). Catalysed by isocitrate dehydrogenase: icd.
4. 2-Oxoglutarate + Enzyme N6-(lipoyl)lysine => [Dihydrolipoyllysine-residue succinyltransferase] S-succinyldihydrolipoyllysine. 2-Oxoglutarate + Thiamin diphosphate <=> 3-Carboxy-1-hydroxypropyl-ThPP + CO2 (R00621, EC 1.2.4.2). Catalysed by 2-oxoglutarate dehydrogenase E1 component: I0D68_21050. Then: 3-Carboxy-1-hydroxypropyl-ThPP + Enzyme N6-(lipoyl)lysine <=> [Dihydrolipoyllysine-residue succinyltransferase] S-succinyldihydrolipoyllysine + Thiamin diphosphate (R03316, EC 1.2.4.2). Catalysed by 2-oxoglutarate dehydrogenase E1 component: I0D68_21050. Alternatively: 2-Oxoglutarate + Enzyme N6-(lipoyl)lysine <=> [Dihydrolipoyllysine-residue succinyltransferase] S-succinyldihydrolipoyllysine + CO2 (R01700, EC 1.2.4.2). Catalysed by 2-oxoglutarate dehydrogenase E1 component: I0D68_21050.
5. [Dihydrolipoyllysine-residue succinyltransferase] S-succinyldihydrolipoyllysine <=> Succinyl-CoA + Enzyme N6-(dihydrolipoyl)lysine. Reaction R02570.
6. Enzyme N6-(dihydrolipoyl)lysine <=> Enzyme N6-(lipoyl)lysine. Enzyme N6-(dihydrolipoyl)lysine + NAD+ <=> Enzyme N6-(lipoyl)lysine + NADH + H+ (R07618, EC 1.8.1.4). Catalysed by dihydrolipoyl dehydrogenase: lpdA (I0D68_21040).
7. Succinyl-CoA <=> Succinate. ATP + Succinate + CoA <=> ADP + Orthophosphate + Succinyl-CoA (R00405, EC 6.2.1.5). Catalysed by succinyl-CoA synthetase alpha subunit: sucD (I0D68_21030); succinyl-CoA synthetase beta subunit: sucC (I0D68_21035).
8. Succinate <=> Fumarate. Quinone + Succinate <=> Hydroquinone + Fumarate (R02164, EC 1.3.5.1). Catalysed by succinate dehydrogenase flavoprotein subunit: I0D68_21060; succinate dehydrogenase iron-sulfur subunit: I0D68_21055; succinate dehydrogenase cytochrome b subunit: sdhC (I0D68_21070); succinate dehydrogenase membrane anchor subunit: sdhD (I0D68_21065).
9. Fumarate <=> (S)-Malate. (S)-Malate <=> Fumarate + H2O (R01082, EC 4.2.1.2). Catalysed by fumarate hydratase, class I: I0D68_04605.
10. (S)-Malate => Oxaloacetate. (S)-Malate + NAD+ <=> Oxaloacetate + NADH + H+ (R00342, EC 1.1.1.37). Catalysed by malate dehydrogenase: I0D68_04355. Alternatively: (S)-Malate + Quinone <=> Oxaloacetate + Hydroquinone (R00361, EC 1.1.5.4). Catalysed by malate dehydrogenase (quinone): mqo (I0D68_04560).

Further reactions:
- Oxaloacetate => Phosphoenolpyruvate. ATP + Oxaloacetate <=> ADP + Phosphoenolpyruvate + CO2 (R00341, EC 4.1.1.49). Catalysed by phosphoenolpyruvate carboxykinase (ATP): I0D68_08040.
- Pyruvate => Oxaloacetate. ATP + Pyruvate + HCO3- <=> ADP + Orthophosphate + Oxaloacetate (R00344, EC 6.4.1.1). Catalysed by pyruvate carboxylase subunit B: oadA (I0D68_09175).
